Fatty acid beta-oxidation in Owenia fusiformis

Class: Lipid metabolism. Proteins placed by automatic annotation (unreviewed entries).

Member: carnitine O-palmitoyltransferase (EC 2.3.1.21). Genes: OFUS_LOCUS24204 (A0A8J1TA49)
  (R)-carnitine + hexadecanoyl-CoA = O-hexadecanoyl-(R)-carnitine + CoA [RHEA:12661]
Member: carnitine O-octanoyltransferase (EC 2.3.1.137). Genes: OFUS_LOCUS14361 (A0A8J1UJG1)
  octanoyl-CoA + (R)-carnitine = O-octanoyl-(R)-carnitine + CoA [RHEA:17177]
  4,8-dimethylnonanoyl-CoA + (R)-carnitine = O-4,8-dimethylnonanoyl-(R)-carnitine + CoA [RHEA:44860]
Member: 3-hydroxyacyl-CoA dehydrogenase (EC 1.1.1.35); enoyl-CoA hydratase (EC 4.2.1.17); Delta(3)-Delta(2)-enoyl-CoA isomerase (EC 5.3.3.8). Genes: OFUS_LOCUS8459 (A0A8J1UVU9)
  a (3S)-3-hydroxyacyl-CoA + NAD(+) = a 3-oxoacyl-CoA + NADH + H(+) [RHEA:22432]
  a 4-saturated-(3S)-3-hydroxyacyl-CoA = a (3E)-enoyl-CoA + H2O [RHEA:20724]
  a (3E)-enoyl-CoA = a 4-saturated (2E)-enoyl-CoA [RHEA:45228]
  a (3Z)-enoyl-CoA = a 4-saturated (2E)-enoyl-CoA [RHEA:45900]
  (3S)-hydroxyhexadecanoyl-CoA + NAD(+) = 3-oxohexadecanoyl-CoA + NADH + H(+) [RHEA:31159]
  (3S)-hydroxyhexanoyl-CoA = (2E)-hexenoyl-CoA + H2O [RHEA:30547]
  (3S)-hydroxydecanoyl-CoA = (2E)-decenoyl-CoA + H2O [RHEA:31191]
  (3S)-hydroxydecanoyl-CoA + NAD(+) = 3-oxodecanoyl-CoA + NADH + H(+) [RHEA:31187]
  (3E)-decenoyl-CoA = (2E)-decenoyl-CoA [RHEA:45752]
  (3E)-hexenoyl-CoA = (2E)-hexenoyl-CoA [RHEA:45736]
  (3S)-hydroxyhexadecanoyl-CoA = (2E)-hexadecenoyl-CoA + H2O [RHEA:31163]
  (3Z)-hexenoyl-CoA = (2E)-hexenoyl-CoA [RHEA:45748]
  (3E,5Z)-octadienoyl-CoA = (2E,5Z)-octadienoyl-CoA [RHEA:49932]
  (3E,5Z)-tetradecadienoyl-CoA = (2E,5Z)-tetradecadienoyl-CoA [RHEA:47464]
  (2E)-hexadecenedioyl-CoA + H2O = (3S)-hydroxyhexadecanedioyl-CoA [RHEA:40259]
  (3S)-hydroxyhexadecanedioyl-CoA + NAD(+) = 3-oxohexadecanedioyl-CoA + NADH + H(+) [RHEA:40267]
  (2S,3S)-3-hydroxy-2-methylbutanoyl-CoA = (2E)-2-methylbut-2-enoyl-CoA + H2O [RHEA:31119]
Member. Genes: OFUS_LOCUS17175 (A0A8J1XV15)
  (3E,5Z,8Z,11Z,14Z)-eicosapentaenoyl-CoA = (2E,4E,8Z,11Z,14Z)-eicosapentaenoyl-CoA [RHEA:45224]
  (3E,5Z)-octadienoyl-CoA = (2E,4E)-octadienoyl-CoA [RHEA:45244]
Member. Genes: OFUS_LOCUS17175 (A0A8J1XWV8)
  (3E,5Z)-octadienoyl-CoA = (2E,4E)-octadienoyl-CoA [RHEA:45244]
  (3E,5Z,8Z,11Z,14Z)-eicosapentaenoyl-CoA = (2E,4E,8Z,11Z,14Z)-eicosapentaenoyl-CoA [RHEA:45224]
